A KEGG organism pathway
Organism: Huiozyma naganishii (Eukaryotes > Fungi > Ascomycetes > Saccharomycetes)
Genes are placed on KEGG's reference pathway by orthology. The organism may not use every step.

Reactions
  D-Glucuronate <=> L-Gulonate. L-Gulonate + NADP+ <=> D-Glucuronate + NADPH + H+ (R01481, EC 1.1.1.2). Catalysed by alcohol dehydrogenase (NADP+): KNAG0B06990 (KNAG_0B06990), KNAG0D00110 (KNAG_0D00110), KNAG0K02680 (KNAG_0K02680).
  D-Xylulose <=> D-Xylulose 5-phosphate. ATP + D-Xylulose <=> ADP + D-Xylulose 5-phosphate (R01639, EC 2.7.1.17). Catalysed by xylulokinase: KNAG0G00850 (KNAG_0G00850).
  D-Glucose 1-phosphate => UDP-glucose. UTP + D-Glucose 1-phosphate <=> Diphosphate + UDP-glucose (R00289, EC 2.7.7.9). Catalysed by UTP--glucose-1-phosphate uridylyltransferase: KNAG0C05630 (KNAG_0C05630).
  Xylitol <=> D-Xylose. Xylitol + NADP+ <=> D-Xylose + NADPH + H+ (R01431, EC 1.1.1.307, 1.1.1.431). Catalysed by D-xylose reductase: KNAG0B03780 (KNAG_0B03780).
  D-Xylose => Xylitol. Xylitol + NAD+ <=> D-Xylose + NADH + H+ (R09477, EC 1.1.1.307, 1.1.1.430). Catalysed by D-xylose reductase: KNAG0B03780.
  D-Ribulose 5-phosphate <=> D-Xylulose 5-phosphate (R01529, EC 5.1.3.1). Catalysed by ribulose-phosphate 3-epimerase: KNAG0J02580 (KNAG_0J02580).
  D-Ribulose <=> D-Ribulose 5-phosphate. ATP + D-Ribulose <=> ADP + D-Ribulose 5-phosphate (R01526, EC 2.7.1.47). Catalysed by D-ribulokinase: KNAG0H03260 (KNAG_0H03260).

The pathway described above: Pentose and glucuronate interconversions - Huiozyma naganishii
KEGG pathway kng00040
Class: Metabolism > Carbohydrate metabolism
